A KEGG organism pathway
Organism: Pan troglodytes (chimpanzee) (Eukaryotes > Animals > Mammals > Primates)
Derived from the reference map by orthology, which does not show that the pathway is active here.

[Reaction sequence 1]
(1) Octanoyl-[acp] => [Glycine cleavage system H]-N6-octanoyl-L-lysine. Octanoyl-[acp] + Glycine cleavage system H <=> [Glycine cleavage system H]-N6-octanoyl-L-lysine + Acyl-carrier protein (R12428, EC 2.3.1.181). Catalysed by lipoyl(octanoyl) transferase 2: LIPT2 (451421).
(2) [Glycine cleavage system H]-N6-octanoyl-L-lysine => Dihydrolipoylprotein. [Glycine cleavage system H]-N6-octanoyl-L-lysine + [Fe-S] cluster scaffold protein carrying a [4Fe-4S]2+ cluster + 2 S-Adenosyl-L-methionine + 2 Reduced [2Fe-2S] ferredoxin + 8 H+ <=> Dihydrolipoylprotein + [Fe-S] cluster scaffold protein + 2 Hydrogen sulfide + 4 Fe2+ + 2 L-Methionine + 2 5'-Deoxyadenosine + 2 Oxidized [2Fe-2S] ferredoxin (R12424, EC 2.8.1.8). Catalysed by lipoyl synthase: LIAS (471170).
(3) Dihydrolipoylprotein => Enzyme N6-(dihydrolipoyl)lysine. Dihydrolipoylprotein + Lipoyl-carrier protein E2 <=> Glycine cleavage system H + Enzyme N6-(dihydrolipoyl)lysine (R12432, EC 2.3.1.204). Catalysed by lipoyltransferase 1: LIPT1 (100612970).

[Reaction sequence 2]
(1) Octanoyl-[acp] => [Lipoyl-carrier protein E2]-N6-octanoyl-L-lysine. Octanoyl-[acp] + Lipoyl-carrier protein E2 <=> [Lipoyl-carrier protein E2]-N6-octanoyl-L-lysine + Acyl-carrier protein (R12427, EC 2.3.1.181). Catalysed by lipoyltransferase 1: LIPT1.
(2) [Lipoyl-carrier protein E2]-N6-octanoyl-L-lysine => Enzyme N6-(dihydrolipoyl)lysine. [Lipoyl-carrier protein E2]-N6-octanoyl-L-lysine + [Fe-S] cluster scaffold protein carrying a [4Fe-4S]2+ cluster + 2 S-Adenosyl-L-methionine + 2 Reduced [2Fe-2S] ferredoxin + 8 H+ <=> Enzyme N6-(dihydrolipoyl)lysine + [Fe-S] cluster scaffold protein + 2 Hydrogen sulfide + 4 Fe2+ + 2 L-Methionine + 2 5'-Deoxyadenosine + 2 Oxidized [2Fe-2S] ferredoxin (R12423, EC 2.8.1.8). Catalysed by lipoyl synthase: LIAS.
(3) From the substrate of step 1: Octanoyl-[acp] => [Glycine cleavage system H]-N6-octanoyl-L-lysine. Reaction R12428 (LIPT2), as in step 1 of reaction sequence 1.
(4) [Glycine cleavage system H]-N6-octanoyl-L-lysine => Dihydrolipoylprotein. Reaction R12424 (LIAS), as in step 2 of reaction sequence 1.

[Further reactions]
* (R)-Lipoate => Lipoyl-AMP. ATP + (R)-Lipoate <=> Diphosphate + Lipoyl-AMP (R07770, EC 6.3.1.20). Catalysed by medium-chain acyl-CoA ligase / lipoate-activating enzyme: ACSM1 (101058263).
* Lipoyl-AMP => Enzyme N6-(lipoyl)lysine. Lipoyl-AMP + Lipoyl-carrier protein E2 <=> Enzyme N6-(lipoyl)lysine + AMP (R12450). Catalysed by lipoyltransferase 1: LIPT1.

This pathway is Lipoic acid metabolism - Pan troglodytes (chimpanzee).
KEGG pathway ptr00785
Class: Metabolism > Metabolism of cofactors and vitamins

[Modules complete in this genome]
* Glycine cleavage system (M00621)
* Pyruvate oxidation, pyruvate => acetyl-CoA (M00307)
* Lipoic acid biosynthesis, eukaryotes, octanoyl-ACP => dihydrolipoyl-H (M00882)
* Lipoic acid biosynthesis, animals and bacteria, octanoyl-ACP => dihydrolipoyl-H => dihydrolipoyl-E2 (M00883)
